Enzyme classification > EC_2 transferases > EC_2.3 acyltransferase
Oryza alta, MapMan bin assignment (PLAZA 5.0)

Identifier: 50.2.3
Parent bin: Enzyme classification > EC_2 transferases

Genes assigned to this bin (182):
GWHGAZTO000839 GWHGAZTO001357 GWHGAZTO002108 GWHGAZTO002537 GWHGAZTO003701 GWHGAZTO003845 GWHGAZTO006020 GWHGAZTO006907 GWHGAZTO007262 GWHGAZTO007264 GWHGAZTO007265 GWHGAZTO007467 GWHGAZTO007556 GWHGAZTO007557 GWHGAZTO007559 GWHGAZTO007560 GWHGAZTO007564 GWHGAZTO007594 GWHGAZTO007616 GWHGAZTO007633 GWHGAZTO007634 GWHGAZTO008093 GWHGAZTO008248 GWHGAZTO008251 GWHGAZTO008255
GWHGAZTO009274 GWHGAZTO010744 GWHGAZTO011109 GWHGAZTO012241 GWHGAZTO012436 GWHGAZTO012886 GWHGAZTO012888 GWHGAZTO013590 GWHGAZTO014743 GWHGAZTO014860 GWHGAZTO015723 GWHGAZTO017833 GWHGAZTO019834 GWHGAZTO021474 GWHGAZTO022484 GWHGAZTO022948 GWHGAZTO026016 GWHGAZTO026516 GWHGAZTO026642 GWHGAZTO027747 GWHGAZTO027749 GWHGAZTO028018 GWHGAZTO028211 GWHGAZTO030379 GWHGAZTO030747
GWHGAZTO031308 GWHGAZTO031347 GWHGAZTO031351 GWHGAZTO031701 GWHGAZTO031707 GWHGAZTO031962 GWHGAZTO031963 GWHGAZTO032464 GWHGAZTO032673 GWHGAZTO032678 GWHGAZTO032829 GWHGAZTO033032 GWHGAZTO033281 GWHGAZTO035130 GWHGAZTO036553 GWHGAZTO036572 GWHGAZTO036898 GWHGAZTO036901 GWHGAZTO036903 GWHGAZTO036944 GWHGAZTO036948 GWHGAZTO036999 GWHGAZTO037255 GWHGAZTO039428 GWHGAZTO039433
GWHGAZTO040241 GWHGAZTO040243 GWHGAZTO040884 GWHGAZTO040951 GWHGAZTO042793 GWHGAZTO043314 GWHGAZTO043408 GWHGAZTO044004 GWHGAZTO044010 GWHGAZTO044011 GWHGAZTO044242 GWHGAZTO044247 GWHGAZTO044476 GWHGAZTO045681 GWHGAZTO045954 GWHGAZTO045957 GWHGAZTO046404 GWHGAZTO046409 GWHGAZTO046410 GWHGAZTO047145 GWHGAZTO049601 GWHGAZTO051415 GWHGAZTO052539 GWHGAZTO052540 GWHGAZTO052940
GWHGAZTO053517 GWHGAZTO053574 GWHGAZTO054300 GWHGAZTO054302 GWHGAZTO054957 GWHGAZTO054994 GWHGAZTO056067 GWHGAZTO056071 GWHGAZTO056186 GWHGAZTO056187 GWHGAZTO057247 GWHGAZTO058326 GWHGAZTO059606 GWHGAZTO059610 GWHGAZTO059696 GWHGAZTO059980 GWHGAZTO059983 GWHGAZTO059997 GWHGAZTO060026 GWHGAZTO060027 GWHGAZTO060217 GWHGAZTO060220 GWHGAZTO060625 GWHGAZTO060629 GWHGAZTO060631
GWHGAZTO060770 GWHGAZTO060773 GWHGAZTO061594 GWHGAZTO062555 GWHGAZTO064280 GWHGAZTO064282 GWHGAZTO064283 GWHGAZTO064287 GWHGAZTO064918 GWHGAZTO064932 GWHGAZTO066459 GWHGAZTO066460 GWHGAZTO070049 GWHGAZTO070054 GWHGAZTO071115 GWHGAZTO073083 GWHGAZTO075961 GWHGAZTO076404 GWHGAZTO076537 GWHGAZTO077877 GWHGAZTO077997 GWHGAZTO080065 GWHGAZTO080403 GWHGAZTO080570 GWHGAZTO081720
GWHGAZTO081723 GWHGAZTO081868 GWHGAZTO082058 GWHGAZTO082342 GWHGAZTO082343 GWHGAZTO082345 GWHGAZTO084046 GWHGAZTO085451 GWHGAZTO085787 GWHGAZTO085789 GWHGAZTO085794 GWHGAZTO085837 GWHGAZTO085838 GWHGAZTO085875 GWHGAZTO086093 GWHGAZTO088216 GWHGAZTO088226 GWHGAZTO089102 GWHGAZTO089697 GWHGAZTO090905 GWHGAZTO090984 GWHGAZTO091538 GWHGAZTO091967 GWHGAZTO093326 GWHGAZTO093329
GWHGAZTO093725 GWHGAZTO093727 GWHGAZTO096365 GWHGAZTO096685 GWHGAZTO097844 GWHGAZTO098948 GWHGAZTO098949
